One subsystem of AGORA2 Bacillus cereus Rock3 28, a genome-scale metabolic model of Bacillus cereus Rock3 28, version 2.01: 172 reactions and 204 genes (part 2 of 2).

reaction | equation | compartment | EC | gene rule | PMID
Glycerol Transport via Channel | Glycerol [cytosol] <=> Glycerol [extracellular space] | several | - | Bacillus_cereus_Rock3_28__.RAST.CDS.943 | -
Glycyl-L-glutamine transport via ABC system | ATP [cytosol] + Glycyl-L-glutamine [extracellular space] + H2O [cytosol] => ADP [cytosol] + Glycyl-L-glutamine [cytosol] + H+ [cytosol] + phosphate [cytosol] | several | - | (Bacillus_cereus_Rock3_28__.RAST.CDS.232 or Bacillus_cereus_Rock3_28__.RAST.CDS.1183 or Bacillus_cereus_Rock3_28__.RAST.CDS.842) or (Bacillus_cereus_Rock3_28__.RAST.CDS.2264 or Bacillus_cereus_Rock3_28__.RAST.CDS.844 or Bacillus_cereus_Rock3_28__.RAST.CDS.2114 or Bacillus_cereus_Rock3_28__.RAST.CDS.1185 or Bacillus_cereus_Rock3_28__.RAST.CDS.822) or (Bacillus_cereus_Rock3_28__.RAST.CDS.1184 or Bacillus_cereus_Rock3_28__.RAST.CDS.233 or Bacillus_cereus_Rock3_28__.RAST.CDS.843) or (Bacillus_cereus_Rock3_28__.RAST.CDS.2685 or Bacillus_cereus_Rock3_28__.RAST.CDS.3362 or Bacillus_cereus_Rock3_28__.RAST.CDS.1666 or Bacillus_cereus_Rock3_28__.RAST.CDS.210 or Bacillus_cereus_Rock3_28__.RAST.CDS.3361 or Bacillus_cereus_Rock3_28__.RAST.CDS.1880 or Bacillus_cereus_Rock3_28__.RAST.CDS.229 or Bacillus_cereus_Rock3_28__.RAST.CDS.1187 or Bacillus_cereus_Rock3_28__.RAST.CDS.212 or Bacillus_cereus_Rock3_28__.RAST.CDS.2722 or Bacillus_cereus_Rock3_28__.RAST.CDS.211 or Bacillus_cereus_Rock3_28__.RAST.CDS.781 or Bacillus_cereus_Rock3_28__.RAST.CDS.194 or Bacillus_cereus_Rock3_28__.RAST.CDS.1181 or Bacillus_cereus_Rock3_28__.RAST.CDS.846 or Bacillus_cereus_Rock3_28__.RAST.CDS.3363 or Bacillus_cereus_Rock3_28__.RAST.CDS.5662) | -
Glycyl-L-glutamate transport via ABC system | ATP [cytosol] + Glycyl-L-glutamate [extracellular space] + H2O [cytosol] => ADP [cytosol] + Glycyl-L-glutamate [cytosol] + H+ [cytosol] + phosphate [cytosol] | several | - | (Bacillus_cereus_Rock3_28__.RAST.CDS.232 or Bacillus_cereus_Rock3_28__.RAST.CDS.842 or Bacillus_cereus_Rock3_28__.RAST.CDS.1183) or (Bacillus_cereus_Rock3_28__.RAST.CDS.2114 or Bacillus_cereus_Rock3_28__.RAST.CDS.1185 or Bacillus_cereus_Rock3_28__.RAST.CDS.822 or Bacillus_cereus_Rock3_28__.RAST.CDS.2264 or Bacillus_cereus_Rock3_28__.RAST.CDS.844) or (Bacillus_cereus_Rock3_28__.RAST.CDS.843 or Bacillus_cereus_Rock3_28__.RAST.CDS.233 or Bacillus_cereus_Rock3_28__.RAST.CDS.1184) or (Bacillus_cereus_Rock3_28__.RAST.CDS.211 or Bacillus_cereus_Rock3_28__.RAST.CDS.781 or Bacillus_cereus_Rock3_28__.RAST.CDS.1181 or Bacillus_cereus_Rock3_28__.RAST.CDS.846 or Bacillus_cereus_Rock3_28__.RAST.CDS.194 or Bacillus_cereus_Rock3_28__.RAST.CDS.3363 or Bacillus_cereus_Rock3_28__.RAST.CDS.5662 or Bacillus_cereus_Rock3_28__.RAST.CDS.210 or Bacillus_cereus_Rock3_28__.RAST.CDS.1666 or Bacillus_cereus_Rock3_28__.RAST.CDS.2685 or Bacillus_cereus_Rock3_28__.RAST.CDS.3362 or Bacillus_cereus_Rock3_28__.RAST.CDS.3361 or Bacillus_cereus_Rock3_28__.RAST.CDS.212 or Bacillus_cereus_Rock3_28__.RAST.CDS.1187 or Bacillus_cereus_Rock3_28__.RAST.CDS.229 or Bacillus_cereus_Rock3_28__.RAST.CDS.1880 or Bacillus_cereus_Rock3_28__.RAST.CDS.2722) | -
Transport of Glycylleucine by the Apical Pept1 Amino Acid Transporters | Glycylleucine [extracellular space] + H+ [extracellular space] => Glycylleucine [cytosol] + H+ [cytosol] | several | - | (Bacillus_cereus_Rock3_28__.RAST.CDS.232 or Bacillus_cereus_Rock3_28__.RAST.CDS.1183 or Bacillus_cereus_Rock3_28__.RAST.CDS.842) or (Bacillus_cereus_Rock3_28__.RAST.CDS.2264 or Bacillus_cereus_Rock3_28__.RAST.CDS.844 or Bacillus_cereus_Rock3_28__.RAST.CDS.822 or Bacillus_cereus_Rock3_28__.RAST.CDS.1185 or Bacillus_cereus_Rock3_28__.RAST.CDS.2114) or (Bacillus_cereus_Rock3_28__.RAST.CDS.1184 or Bacillus_cereus_Rock3_28__.RAST.CDS.233 or Bacillus_cereus_Rock3_28__.RAST.CDS.843) or (Bacillus_cereus_Rock3_28__.RAST.CDS.3361 or Bacillus_cereus_Rock3_28__.RAST.CDS.2685 or Bacillus_cereus_Rock3_28__.RAST.CDS.3362 or Bacillus_cereus_Rock3_28__.RAST.CDS.210 or Bacillus_cereus_Rock3_28__.RAST.CDS.1666 or Bacillus_cereus_Rock3_28__.RAST.CDS.2722 or Bacillus_cereus_Rock3_28__.RAST.CDS.229 or Bacillus_cereus_Rock3_28__.RAST.CDS.1880 or Bacillus_cereus_Rock3_28__.RAST.CDS.212 or Bacillus_cereus_Rock3_28__.RAST.CDS.1187 or Bacillus_cereus_Rock3_28__.RAST.CDS.781 or Bacillus_cereus_Rock3_28__.RAST.CDS.211 or Bacillus_cereus_Rock3_28__.RAST.CDS.5662 or Bacillus_cereus_Rock3_28__.RAST.CDS.3363 or Bacillus_cereus_Rock3_28__.RAST.CDS.1181 or Bacillus_cereus_Rock3_28__.RAST.CDS.846 or Bacillus_cereus_Rock3_28__.RAST.CDS.194) | -
Glycyl-L-methionine transport via ABC system | ATP [cytosol] + Glycyl-L-methionine [extracellular space] + H2O [cytosol] => ADP [cytosol] + Glycyl-L-methionine [cytosol] + H+ [cytosol] + phosphate [cytosol] | several | - | (Bacillus_cereus_Rock3_28__.RAST.CDS.232 or Bacillus_cereus_Rock3_28__.RAST.CDS.1183 or Bacillus_cereus_Rock3_28__.RAST.CDS.842) or (Bacillus_cereus_Rock3_28__.RAST.CDS.844 or Bacillus_cereus_Rock3_28__.RAST.CDS.2264 or Bacillus_cereus_Rock3_28__.RAST.CDS.2114 or Bacillus_cereus_Rock3_28__.RAST.CDS.822 or Bacillus_cereus_Rock3_28__.RAST.CDS.1185) or (Bacillus_cereus_Rock3_28__.RAST.CDS.843 or Bacillus_cereus_Rock3_28__.RAST.CDS.1184 or Bacillus_cereus_Rock3_28__.RAST.CDS.233) or (Bacillus_cereus_Rock3_28__.RAST.CDS.5662 or Bacillus_cereus_Rock3_28__.RAST.CDS.3363 or Bacillus_cereus_Rock3_28__.RAST.CDS.1181 or Bacillus_cereus_Rock3_28__.RAST.CDS.846 or Bacillus_cereus_Rock3_28__.RAST.CDS.194 or Bacillus_cereus_Rock3_28__.RAST.CDS.781 or Bacillus_cereus_Rock3_28__.RAST.CDS.211 or Bacillus_cereus_Rock3_28__.RAST.CDS.2722 or Bacillus_cereus_Rock3_28__.RAST.CDS.212 or Bacillus_cereus_Rock3_28__.RAST.CDS.1187 or Bacillus_cereus_Rock3_28__.RAST.CDS.229 or Bacillus_cereus_Rock3_28__.RAST.CDS.1880 or Bacillus_cereus_Rock3_28__.RAST.CDS.3361 or Bacillus_cereus_Rock3_28__.RAST.CDS.210 or Bacillus_cereus_Rock3_28__.RAST.CDS.1666 or Bacillus_cereus_Rock3_28__.RAST.CDS.2685 or Bacillus_cereus_Rock3_28__.RAST.CDS.3362) | -
Glycyl-L-phenylalanine transport via ABC system | ATP [cytosol] + Glycylphenylalanine [extracellular space] + H2O [cytosol] => ADP [cytosol] + Glycylphenylalanine [cytosol] + H+ [cytosol] + phosphate [cytosol] | several | - | (Bacillus_cereus_Rock3_28__.RAST.CDS.1183 or Bacillus_cereus_Rock3_28__.RAST.CDS.842 or Bacillus_cereus_Rock3_28__.RAST.CDS.232) or (Bacillus_cereus_Rock3_28__.RAST.CDS.2114 or Bacillus_cereus_Rock3_28__.RAST.CDS.1185 or Bacillus_cereus_Rock3_28__.RAST.CDS.822 or Bacillus_cereus_Rock3_28__.RAST.CDS.2264 or Bacillus_cereus_Rock3_28__.RAST.CDS.844) or (Bacillus_cereus_Rock3_28__.RAST.CDS.843 or Bacillus_cereus_Rock3_28__.RAST.CDS.233 or Bacillus_cereus_Rock3_28__.RAST.CDS.1184) or (Bacillus_cereus_Rock3_28__.RAST.CDS.3362 or Bacillus_cereus_Rock3_28__.RAST.CDS.2685 or Bacillus_cereus_Rock3_28__.RAST.CDS.1666 or Bacillus_cereus_Rock3_28__.RAST.CDS.210 or Bacillus_cereus_Rock3_28__.RAST.CDS.3361 or Bacillus_cereus_Rock3_28__.RAST.CDS.229 or Bacillus_cereus_Rock3_28__.RAST.CDS.1880 or Bacillus_cereus_Rock3_28__.RAST.CDS.212 or Bacillus_cereus_Rock3_28__.RAST.CDS.1187 or Bacillus_cereus_Rock3_28__.RAST.CDS.2722 or Bacillus_cereus_Rock3_28__.RAST.CDS.211 or Bacillus_cereus_Rock3_28__.RAST.CDS.781 or Bacillus_cereus_Rock3_28__.RAST.CDS.1181 or Bacillus_cereus_Rock3_28__.RAST.CDS.846 or Bacillus_cereus_Rock3_28__.RAST.CDS.194 or Bacillus_cereus_Rock3_28__.RAST.CDS.3363 or Bacillus_cereus_Rock3_28__.RAST.CDS.5662) | -
Glycyl-L-proline transport via ABC system | ATP [cytosol] + Glycylproline [extracellular space] + H2O [cytosol] => ADP [cytosol] + Glycylproline [cytosol] + H+ [cytosol] + phosphate [cytosol] | several | - | (Bacillus_cereus_Rock3_28__.RAST.CDS.232 or Bacillus_cereus_Rock3_28__.RAST.CDS.842 or Bacillus_cereus_Rock3_28__.RAST.CDS.1183) or (Bacillus_cereus_Rock3_28__.RAST.CDS.2114 or Bacillus_cereus_Rock3_28__.RAST.CDS.1185 or Bacillus_cereus_Rock3_28__.RAST.CDS.822 or Bacillus_cereus_Rock3_28__.RAST.CDS.2264 or Bacillus_cereus_Rock3_28__.RAST.CDS.844) or (Bacillus_cereus_Rock3_28__.RAST.CDS.233 or Bacillus_cereus_Rock3_28__.RAST.CDS.1184 or Bacillus_cereus_Rock3_28__.RAST.CDS.843) or (Bacillus_cereus_Rock3_28__.RAST.CDS.2685 or Bacillus_cereus_Rock3_28__.RAST.CDS.3362 or Bacillus_cereus_Rock3_28__.RAST.CDS.1666 or Bacillus_cereus_Rock3_28__.RAST.CDS.210 or Bacillus_cereus_Rock3_28__.RAST.CDS.3361 or Bacillus_cereus_Rock3_28__.RAST.CDS.1880 or Bacillus_cereus_Rock3_28__.RAST.CDS.229 or Bacillus_cereus_Rock3_28__.RAST.CDS.1187 or Bacillus_cereus_Rock3_28__.RAST.CDS.212 or Bacillus_cereus_Rock3_28__.RAST.CDS.2722 or Bacillus_cereus_Rock3_28__.RAST.CDS.211 or Bacillus_cereus_Rock3_28__.RAST.CDS.781 or Bacillus_cereus_Rock3_28__.RAST.CDS.194 or Bacillus_cereus_Rock3_28__.RAST.CDS.846 or Bacillus_cereus_Rock3_28__.RAST.CDS.1181 or Bacillus_cereus_Rock3_28__.RAST.CDS.3363 or Bacillus_cereus_Rock3_28__.RAST.CDS.5662) | -
Glycyl-L-tyrosine transport via ABC system | ATP [cytosol] + Glycyl-L-tyrosine [extracellular space] + H2O [cytosol] => ADP [cytosol] + Glycyl-L-tyrosine [cytosol] + H+ [cytosol] + phosphate [cytosol] | several | - | (Bacillus_cereus_Rock3_28__.RAST.CDS.842 or Bacillus_cereus_Rock3_28__.RAST.CDS.1183 or Bacillus_cereus_Rock3_28__.RAST.CDS.232) or (Bacillus_cereus_Rock3_28__.RAST.CDS.2264 or Bacillus_cereus_Rock3_28__.RAST.CDS.844 or Bacillus_cereus_Rock3_28__.RAST.CDS.2114 or Bacillus_cereus_Rock3_28__.RAST.CDS.822 or Bacillus_cereus_Rock3_28__.RAST.CDS.1185) or (Bacillus_cereus_Rock3_28__.RAST.CDS.1184 or Bacillus_cereus_Rock3_28__.RAST.CDS.233 or Bacillus_cereus_Rock3_28__.RAST.CDS.843) or (Bacillus_cereus_Rock3_28__.RAST.CDS.194 or Bacillus_cereus_Rock3_28__.RAST.CDS.846 or Bacillus_cereus_Rock3_28__.RAST.CDS.1181 or Bacillus_cereus_Rock3_28__.RAST.CDS.5662 or Bacillus_cereus_Rock3_28__.RAST.CDS.3363 or Bacillus_cereus_Rock3_28__.RAST.CDS.211 or Bacillus_cereus_Rock3_28__.RAST.CDS.781 or Bacillus_cereus_Rock3_28__.RAST.CDS.1880 or Bacillus_cereus_Rock3_28__.RAST.CDS.229 or Bacillus_cereus_Rock3_28__.RAST.CDS.1187 or Bacillus_cereus_Rock3_28__.RAST.CDS.212 or Bacillus_cereus_Rock3_28__.RAST.CDS.2722 or Bacillus_cereus_Rock3_28__.RAST.CDS.3362 or Bacillus_cereus_Rock3_28__.RAST.CDS.2685 or Bacillus_cereus_Rock3_28__.RAST.CDS.210 or Bacillus_cereus_Rock3_28__.RAST.CDS.1666 or Bacillus_cereus_Rock3_28__.RAST.CDS.3361) | -
Glycine Reversible Transport via Proton Symport | Glycine [extracellular space] + H+ [extracellular space] <=> Glycine [cytosol] + H+ [cytosol] | several | - | - | -
H2O Transport via Diffusion | H2O [extracellular space] <=> H2O [cytosol] | several | - | - | -
h2s transport (diffusion) | Hydrogen sulfide [extracellular space] <=> Hydrogen sulfide [cytosol] | several | - | - | -
Heme transport via ABC system | ATP [cytosol] + H2O [cytosol] + Protoheme [extracellular space] => ADP [cytosol] + H+ [cytosol] + Protoheme [cytosol] + phosphate [cytosol] | several | 3.6.3.41 | - | -
hexanesulfonate transport via ABC system | ATP [cytosol] + H2O [cytosol] + hexanesulfonate [extracellular space] => ADP [cytosol] + H+ [cytosol] + hexanesulfonate [cytosol] + phosphate [cytosol] | several | - | Bacillus_cereus_Rock3_28__.RAST.CDS.2649 and Bacillus_cereus_Rock3_28__.RAST.CDS.2651 and Bacillus_cereus_Rock3_28__.RAST.CDS.2650 | -
Mercury (Hg+2) ABC transporter | ATP [cytosol] + H2O [cytosol] + Hg2+ [cytosol] => ADP [cytosol] + H+ [cytosol] + Hg2+ [extracellular space] + phosphate [cytosol] | several | - | Bacillus_cereus_Rock3_28__.RAST.CDS.441 or Bacillus_cereus_Rock3_28__.RAST.CDS.3086 or Bacillus_cereus_Rock3_28__.RAST.CDS.3710 | -
L-histidine reversible transport via proton symport | H+ [extracellular space] + L-histidine [extracellular space] <=> H+ [cytosol] + L-histidine [cytosol] | several | - | - | -
Hypoxanthine Transport | Hypoxanthine [extracellular space] <=> Hypoxanthine [cytosol] | several | - | Bacillus_cereus_Rock3_28__.RAST.CDS.659 or Bacillus_cereus_Rock3_28__.RAST.CDS.5602 | -
L-isoleucine transport via ABC system | ATP [cytosol] + H2O [cytosol] + L-isoleucine [extracellular space] => ADP [cytosol] + H+ [cytosol] + L-isoleucine [cytosol] + phosphate [cytosol] | several | - | Bacillus_cereus_Rock3_28__.RAST.CDS.1852 or Bacillus_cereus_Rock3_28__.RAST.CDS.1854 or Bacillus_cereus_Rock3_28__.RAST.CDS.1850 or Bacillus_cereus_Rock3_28__.RAST.CDS.1853 or Bacillus_cereus_Rock3_28__.RAST.CDS.1851 | -
L-isoleucine reversible transport via proton symport | H+ [extracellular space] + L-isoleucine [extracellular space] <=> H+ [cytosol] + L-isoleucine [cytosol] | several | - | Bacillus_cereus_Rock3_28__.RAST.CDS.654 or Bacillus_cereus_Rock3_28__.RAST.CDS.821 or Bacillus_cereus_Rock3_28__.RAST.CDS.1916 or Bacillus_cereus_Rock3_28__.RAST.CDS.1294 or Bacillus_cereus_Rock3_28__.RAST.CDS.1776 or Bacillus_cereus_Rock3_28__.RAST.CDS.4606 | -
isethionate transport via ABC system | ATP [cytosol] + H2O [cytosol] + Isethionic acid [extracellular space] => ADP [cytosol] + H+ [cytosol] + Isethionic acid [cytosol] + phosphate [cytosol] | several | - | Bacillus_cereus_Rock3_28__.RAST.CDS.2649 and Bacillus_cereus_Rock3_28__.RAST.CDS.2651 and Bacillus_cereus_Rock3_28__.RAST.CDS.2650 | -
L-cysteate transport via ABC system | L-cysteate(1-) [extracellular space] + ATP [cytosol] + H2O [cytosol] => L-cysteate(1-) [cytosol] + ADP [cytosol] + H+ [cytosol] + phosphate [cytosol] | several | - | Bacillus_cereus_Rock3_28__.RAST.CDS.2649 and Bacillus_cereus_Rock3_28__.RAST.CDS.2650 and Bacillus_cereus_Rock3_28__.RAST.CDS.2651 | -
L-leucine transport via ABC system | ATP [cytosol] + H2O [cytosol] + L-leucine [extracellular space] => ADP [cytosol] + H+ [cytosol] + L-leucine [cytosol] + phosphate [cytosol] | several | - | Bacillus_cereus_Rock3_28__.RAST.CDS.1852 or Bacillus_cereus_Rock3_28__.RAST.CDS.1854 or Bacillus_cereus_Rock3_28__.RAST.CDS.1850 or Bacillus_cereus_Rock3_28__.RAST.CDS.1853 or Bacillus_cereus_Rock3_28__.RAST.CDS.1851 | -
L-leucine reversible transport via proton symport | H+ [extracellular space] + L-leucine [extracellular space] <=> H+ [cytosol] + L-leucine [cytosol] | several | - | Bacillus_cereus_Rock3_28__.RAST.CDS.1776 or Bacillus_cereus_Rock3_28__.RAST.CDS.4606 or Bacillus_cereus_Rock3_28__.RAST.CDS.821 or Bacillus_cereus_Rock3_28__.RAST.CDS.1916 or Bacillus_cereus_Rock3_28__.RAST.CDS.1294 or Bacillus_cereus_Rock3_28__.RAST.CDS.654 | -
L-Lactate Reversible Transport via Proton Symport | H+ [extracellular space] + L-lactate [extracellular space] <=> H+ [cytosol] + L-lactate [cytosol] | several | - | Bacillus_cereus_Rock3_28__.RAST.CDS.1127 or Bacillus_cereus_Rock3_28__.RAST.CDS.572 or Bacillus_cereus_Rock3_28__.RAST.CDS.5128 | -
maltohexaose transport via ABC system | ATP [cytosol] + H2O [cytosol] + Maltohexaose [extracellular space] => ADP [cytosol] + H+ [cytosol] + Maltohexaose [cytosol] + phosphate [cytosol] | several | - | Bacillus_cereus_Rock3_28__.RAST.CDS.3886 or Bacillus_cereus_Rock3_28__.RAST.CDS.3887 or Bacillus_cereus_Rock3_28__.RAST.CDS.3882 or Bacillus_cereus_Rock3_28__.RAST.CDS.3885 | -
Maltotriose transport via ABC system | ATP [cytosol] + H2O [cytosol] + maltotriose [extracellular space] => ADP [cytosol] + H+ [cytosol] + maltotriose [cytosol] + phosphate [cytosol] | several | 3.6.3 | Bacillus_cereus_Rock3_28__.RAST.CDS.3886 and Bacillus_cereus_Rock3_28__.RAST.CDS.3882 and Bacillus_cereus_Rock3_28__.RAST.CDS.3887 and Bacillus_cereus_Rock3_28__.RAST.CDS.3885 | -
maltose transport via ABC system | ATP [cytosol] + H2O [cytosol] + Maltose [extracellular space] => ADP [cytosol] + H+ [cytosol] + Maltose [cytosol] + phosphate [cytosol] | several | 3.6.3.19 | Bacillus_cereus_Rock3_28__.RAST.CDS.3882 or (Bacillus_cereus_Rock3_28__.RAST.CDS.3885 and Bacillus_cereus_Rock3_28__.RAST.CDS.3887 and Bacillus_cereus_Rock3_28__.RAST.CDS.3886) | -
maltose transport via PEP:Pyr PTS | Maltose [extracellular space] + Phosphoenolpyruvate [cytosol] => Maltose 6-phosphate [cytosol] + Pyruvate [cytosol] | several | - | Bacillus_cereus_Rock3_28__.RAST.CDS.305 and Bacillus_cereus_Rock3_28__.RAST.CDS.3982 and unknown gene and Bacillus_cereus_Rock3_28__.RAST.CDS.305 | -
D-mannose transport via PEP:Pyr PTS | D-Mannose [extracellular space] + Phosphoenolpyruvate [cytosol] => D-Mannose 6-phosphate [cytosol] + Pyruvate [cytosol] | several | - | Bacillus_cereus_Rock3_28__.RAST.CDS.3982 and unknown genes | -
L-methionyl-L-alanine transport via ABC system | ATP [cytosol] + H2O [cytosol] + L-methionyl-L-alanine [extracellular space] => ADP [cytosol] + H+ [cytosol] + L-methionyl-L-alanine [cytosol] + phosphate [cytosol] | several | - | (Bacillus_cereus_Rock3_28__.RAST.CDS.1183 or Bacillus_cereus_Rock3_28__.RAST.CDS.842 or Bacillus_cereus_Rock3_28__.RAST.CDS.232) or (Bacillus_cereus_Rock3_28__.RAST.CDS.844 or Bacillus_cereus_Rock3_28__.RAST.CDS.2264 or Bacillus_cereus_Rock3_28__.RAST.CDS.2114 or Bacillus_cereus_Rock3_28__.RAST.CDS.822 or Bacillus_cereus_Rock3_28__.RAST.CDS.1185) or (Bacillus_cereus_Rock3_28__.RAST.CDS.843 or Bacillus_cereus_Rock3_28__.RAST.CDS.1184 or Bacillus_cereus_Rock3_28__.RAST.CDS.233) or (Bacillus_cereus_Rock3_28__.RAST.CDS.1666 or Bacillus_cereus_Rock3_28__.RAST.CDS.210 or Bacillus_cereus_Rock3_28__.RAST.CDS.2685 or Bacillus_cereus_Rock3_28__.RAST.CDS.3362 or Bacillus_cereus_Rock3_28__.RAST.CDS.3361 or Bacillus_cereus_Rock3_28__.RAST.CDS.212 or Bacillus_cereus_Rock3_28__.RAST.CDS.1187 or Bacillus_cereus_Rock3_28__.RAST.CDS.229 or Bacillus_cereus_Rock3_28__.RAST.CDS.1880 or Bacillus_cereus_Rock3_28__.RAST.CDS.2722 or Bacillus_cereus_Rock3_28__.RAST.CDS.211 or Bacillus_cereus_Rock3_28__.RAST.CDS.781 or Bacillus_cereus_Rock3_28__.RAST.CDS.1181 or Bacillus_cereus_Rock3_28__.RAST.CDS.846 or Bacillus_cereus_Rock3_28__.RAST.CDS.194 or Bacillus_cereus_Rock3_28__.RAST.CDS.3363 or Bacillus_cereus_Rock3_28__.RAST.CDS.5662) | -
D-methionine transport via ABC system | ATP [cytosol] + H2O [cytosol] + D-Methionine [extracellular space] => ADP [cytosol] + H+ [cytosol] + D-Methionine [cytosol] + phosphate [cytosol] | several | - | (Bacillus_cereus_Rock3_28__.RAST.CDS.377 or Bacillus_cereus_Rock3_28__.RAST.CDS.180 or Bacillus_cereus_Rock3_28__.RAST.CDS.4896) and unknown gene and (Bacillus_cereus_Rock3_28__.RAST.CDS.376 or Bacillus_cereus_Rock3_28__.RAST.CDS.4895 or Bacillus_cereus_Rock3_28__.RAST.CDS.178 or Bacillus_cereus_Rock3_28__.RAST.CDS.4894) | -
L-methionine S-oxide transport via ABC system | ATP [cytosol] + H2O [cytosol] + L-Methionine Sulfoxide [extracellular space] => ADP [cytosol] + H+ [cytosol] + L-Methionine Sulfoxide [cytosol] + phosphate [cytosol] | several | - | unknown gene and (Bacillus_cereus_Rock3_28__.RAST.CDS.178 or Bacillus_cereus_Rock3_28__.RAST.CDS.4894 or Bacillus_cereus_Rock3_28__.RAST.CDS.376 or Bacillus_cereus_Rock3_28__.RAST.CDS.4895) and (Bacillus_cereus_Rock3_28__.RAST.CDS.180 or Bacillus_cereus_Rock3_28__.RAST.CDS.377 or Bacillus_cereus_Rock3_28__.RAST.CDS.4896) | -
L-methionine R-oxide transport via ABC system | ATP [cytosol] + H2O [cytosol] + L-methionine-R-sulfoxide [extracellular space] => ADP [cytosol] + H+ [cytosol] + L-methionine-R-sulfoxide [cytosol] + phosphate [cytosol] | several | - | unknown gene and (Bacillus_cereus_Rock3_28__.RAST.CDS.178 or Bacillus_cereus_Rock3_28__.RAST.CDS.4894 or Bacillus_cereus_Rock3_28__.RAST.CDS.376 or Bacillus_cereus_Rock3_28__.RAST.CDS.4895) and (Bacillus_cereus_Rock3_28__.RAST.CDS.4896 or Bacillus_cereus_Rock3_28__.RAST.CDS.377 or Bacillus_cereus_Rock3_28__.RAST.CDS.180) | -
L-methionine transport via ABC system | ATP [cytosol] + H2O [cytosol] + L-methionine [extracellular space] => ADP [cytosol] + H+ [cytosol] + L-methionine [cytosol] + phosphate [cytosol] | several | - | unknown gene and (Bacillus_cereus_Rock3_28__.RAST.CDS.376 or Bacillus_cereus_Rock3_28__.RAST.CDS.4895 or Bacillus_cereus_Rock3_28__.RAST.CDS.178 or Bacillus_cereus_Rock3_28__.RAST.CDS.4894) and (Bacillus_cereus_Rock3_28__.RAST.CDS.4896 or Bacillus_cereus_Rock3_28__.RAST.CDS.377 or Bacillus_cereus_Rock3_28__.RAST.CDS.180) | -
Menaquinone Secretion/ Uptake (Menaquinone 8) | Menaquinone 8 [cytosol] <=> Menaquinone 8 [extracellular space] | several | - | - | -
mannitol transport via PEP:Pyr PTS | D-Mannitol [extracellular space] + Phosphoenolpyruvate [cytosol] => D-Mannitol 1-phosphate [cytosol] + Pyruvate [cytosol] | several | - | unknown genes and Bacillus_cereus_Rock3_28__.RAST.CDS.3982 and unknown genes | -
manganese transport in via proton symport | H+ [extracellular space] + Mn2+ [extracellular space] => H+ [cytosol] + Mn2+ [cytosol] | several | - | Bacillus_cereus_Rock3_28__.RAST.CDS.1752 | -
molybdate transport via ABC system | ATP [cytosol] + H2O [cytosol] + Molybdate [extracellular space] => ADP [cytosol] + H+ [cytosol] + Molybdate [cytosol] + phosphate [cytosol] | several | 3.6.3.29 | Bacillus_cereus_Rock3_28__.RAST.CDS.5873 or Bacillus_cereus_Rock3_28__.RAST.CDS.202 | -
MOPS transport via ABC system | ATP [cytosol] + H2O [cytosol] + 3-(n-Morpholino)Propanesulfonic Acid [extracellular space] => ADP [cytosol] + H+ [cytosol] + 3-(n-Morpholino)Propanesulfonic Acid [cytosol] + phosphate [cytosol] | several | - | Bacillus_cereus_Rock3_28__.RAST.CDS.2649 and Bacillus_cereus_Rock3_28__.RAST.CDS.2650 and Bacillus_cereus_Rock3_28__.RAST.CDS.2651 | -
Menaquinone 7 secretion | Menaquinone 7 [cytosol] => Menaquinone 7 [extracellular space] | several | - | - | -
methanesulfonate transport via ABC system (periplasm) | ATP [cytosol] + H2O [cytosol] + methanesulfonate [extracellular space] => ADP [cytosol] + H+ [cytosol] + methanesulfonate [cytosol] + phosphate [cytosol] | several | - | Bacillus_cereus_Rock3_28__.RAST.CDS.2649 and Bacillus_cereus_Rock3_28__.RAST.CDS.2650 and Bacillus_cereus_Rock3_28__.RAST.CDS.2651 | -
Sodium Proton Antiporter (H:Na Is 1:1) | H+ [extracellular space] + Sodium [cytosol] <=> H+ [cytosol] + Sodium [extracellular space] | several | - | (Bacillus_cereus_Rock3_28__.RAST.CDS.4674 or Bacillus_cereus_Rock3_28__.RAST.CDS.4954 or Bacillus_cereus_Rock3_28__.RAST.CDS.805) or (Bacillus_cereus_Rock3_28__.RAST.CDS.663 or Bacillus_cereus_Rock3_28__.RAST.CDS.664) or ((Bacillus_cereus_Rock3_28__.RAST.CDS.664 or Bacillus_cereus_Rock3_28__.RAST.CDS.663) and Bacillus_cereus_Rock3_28__.RAST.CDS.347) | -
Transport of Ammonium ion | Ammonium [extracellular space] <=> Ammonium [cytosol] | several | 3.2.1.18 | - | -
NMN permease | NMN [extracellular space] => NMN [cytosol] | several | - | Bacillus_cereus_Rock3_28__.RAST.CDS.206 | -
nitrite transport in via proton symport, reversible | H+ [extracellular space] + Nitrite [extracellular space] <=> H+ [cytosol] + Nitrite [cytosol] | several | - | Bacillus_cereus_Rock3_28__.RAST.CDS.1950 or Bacillus_cereus_Rock3_28__.RAST.CDS.1243 | -
nitrate transport in via proton symport | H+ [extracellular space] + Nitrate [extracellular space] => H+ [cytosol] + Nitrate [cytosol] | several | - | Bacillus_cereus_Rock3_28__.RAST.CDS.1950 | -
O2 transport in via diffusion | O2 [extracellular space] => O2 [cytosol] | several | - | - | -
Octadecanoate transport via proton symport | H+ [extracellular space] + octadecanoate (n-C18:0) [extracellular space] => H+ [cytosol] + octadecanoate (n-C18:0) [cytosol] | several | - | - | -
Orotate Transporter | H+ [extracellular space] + Orotate [extracellular space] => H+ [cytosol] + Orotate [cytosol] | several | - | - | -
Oxalate secretion by diffusion | oxalate(2-) [cytosol] => oxalate(2-) [extracellular space] | several | - | - | -
Lead (Pb+2) ABC transporter | ATP [cytosol] + H2O [cytosol] + Lead [cytosol] => ADP [cytosol] + H+ [cytosol] + Lead [extracellular space] + phosphate [cytosol] | several | - | Bacillus_cereus_Rock3_28__.RAST.CDS.3710 or Bacillus_cereus_Rock3_28__.RAST.CDS.441 or Bacillus_cereus_Rock3_28__.RAST.CDS.3086 | -
L-phenylalanine reversible transport via proton symport | H+ [extracellular space] + L-phenylalanine [extracellular space] <=> H+ [cytosol] + L-phenylalanine [cytosol] | several | - | - | -
phosphate transport via ABC system | ATP [cytosol] + H2O [cytosol] + phosphate [extracellular space] => ADP [cytosol] + H+ [cytosol] + 2 phosphate [cytosol] | several | 3.6.3.27 | Bacillus_cereus_Rock3_28__.RAST.CDS.4177 and (Bacillus_cereus_Rock3_28__.RAST.CDS.683 or Bacillus_cereus_Rock3_28__.RAST.CDS.4176) and (Bacillus_cereus_Rock3_28__.RAST.CDS.681 or Bacillus_cereus_Rock3_28__.RAST.CDS.4174) and (Bacillus_cereus_Rock3_28__.RAST.CDS.682 or Bacillus_cereus_Rock3_28__.RAST.CDS.4175) | -
PIt6b irreversible | H+ [extracellular space] + phosphate [extracellular space] => H+ [cytosol] + phosphate [cytosol] | several | - | Bacillus_cereus_Rock3_28__.RAST.CDS.1282 | -
PIt7ir | 3 Sodium [extracellular space] + phosphate [extracellular space] => 3 Sodium [cytosol] + phosphate [cytosol] | several | - | Bacillus_cereus_Rock3_28__.RAST.CDS.749 or Bacillus_cereus_Rock3_28__.RAST.CDS.750 | -
Pantothenate sodium symporter | Sodium [extracellular space] + (R)-Pantothenate [extracellular space] => Sodium [cytosol] + (R)-Pantothenate [cytosol] | several | - | Bacillus_cereus_Rock3_28__.RAST.CDS.3397 | -
Diphosphate export via proton symport | H+ [cytosol] + Diphosphate [cytosol] => H+ [extracellular space] + Diphosphate [extracellular space] | several | - | Bacillus_cereus_Rock3_28__.RAST.CDS.1282 | -
Transport of Proline via Pat4 | L-proline [extracellular space] <=> L-proline [cytosol] | several | - | Bacillus_cereus_Rock3_28__.RAST.CDS.2935 | -
L proline transport in via proton symport | H+ [extracellular space] + L-proline [extracellular space] => H+ [cytosol] + L-proline [cytosol] | several | - | Bacillus_cereus_Rock3_28__.RAST.CDS.2935 | -
Na+/Proline-L Symporter | Sodium [extracellular space] + L-proline [extracellular space] => Sodium [cytosol] + L-proline [cytosol] | several | - | Bacillus_cereus_Rock3_28__.RAST.CDS.1136 | -
Putrescine-ABC transport | ATP [cytosol] + H2O [cytosol] + Putrescine [extracellular space] => ADP [cytosol] + H+ [cytosol] + phosphate [cytosol] + Putrescine [cytosol] | several | 3.6.3.31 | Bacillus_cereus_Rock3_28__.RAST.CDS.1067 and unknown gene and Bacillus_cereus_Rock3_28__.RAST.CDS.1066 and Bacillus_cereus_Rock3_28__.RAST.CDS.1068 and unknown gene and Bacillus_cereus_Rock3_28__.RAST.CDS.1065 and unknown gene | -
riboflavin transport in via proton symport reversible | H+ [extracellular space] + Riboflavin [extracellular space] <=> H+ [cytosol] + Riboflavin [cytosol] | several | - | Bacillus_cereus_Rock3_28__.RAST.CDS.1385 | -
salicin transport via PEP:Pyr PTS | Phosphoenolpyruvate [cytosol] + Salicin [extracellular space] => Pyruvate [cytosol] + Salicin 6-phosphate [cytosol] | several | - | (Bacillus_cereus_Rock3_28__.RAST.CDS.6654 or Bacillus_cereus_Rock3_28__.RAST.CDS.6586) and (Bacillus_cereus_Rock3_28__.RAST.CDS.6654 or Bacillus_cereus_Rock3_28__.RAST.CDS.6586) and Bacillus_cereus_Rock3_28__.RAST.CDS.3982 and unknown gene and (Bacillus_cereus_Rock3_28__.RAST.CDS.6654 or Bacillus_cereus_Rock3_28__.RAST.CDS.6586) | -
D sorbitol transport via PEPPyr PTS | Phosphoenolpyruvate [cytosol] + D-glucitol [extracellular space] => Pyruvate [cytosol] + D-Sorbitol 6-phosphate [cytosol] | several | - | unknown genes and Bacillus_cereus_Rock3_28__.RAST.CDS.3982 and unknown genes | -
L-serine reversible transport via proton symport | H+ [extracellular space] + L-serine [extracellular space] <=> H+ [cytosol] + L-serine [cytosol] | several | - | Bacillus_cereus_Rock3_28__.RAST.CDS.6482 or Bacillus_cereus_Rock3_28__.RAST.CDS.3179 | -
sulfate transport in via proton symport | H+ [extracellular space] + sulfate [extracellular space] <=> H+ [cytosol] + sulfate [cytosol] | several | - | Bacillus_cereus_Rock3_28__.RAST.CDS.6257 or Bacillus_cereus_Rock3_28__.RAST.CDS.862 or Bacillus_cereus_Rock3_28__.RAST.CDS.620 | -
spermidine transport via ABC system | ATP [cytosol] + H2O [cytosol] + Spermidine [extracellular space] => ADP [cytosol] + H+ [cytosol] + phosphate [cytosol] + Spermidine [cytosol] | several | 3.6.3.31 | Bacillus_cereus_Rock3_28__.RAST.CDS.1066 and Bacillus_cereus_Rock3_28__.RAST.CDS.1068 and unknown gene and Bacillus_cereus_Rock3_28__.RAST.CDS.1067 and Bacillus_cereus_Rock3_28__.RAST.CDS.1065 and unknown genes | -
succinate transport via proton symport | H+ [extracellular space] + Succinate [extracellular space] <=> H+ [cytosol] + Succinate [cytosol] | several | - | - | -
sucrose transport via PEP:Pyr PTS | Phosphoenolpyruvate [cytosol] + Sucrose [extracellular space] => Pyruvate [cytosol] + Sucrose 6-phosphate [cytosol] | several | 2.7.1.69 | unknown genes and Bacillus_cereus_Rock3_28__.RAST.CDS.3982 and unknown gene | -
sulfoacetate transport via ABC system | ATP [cytosol] + H2O [cytosol] + sulfoacetate [extracellular space] => ADP [cytosol] + H+ [cytosol] + phosphate [cytosol] + sulfoacetate [cytosol] | several | - | Bacillus_cereus_Rock3_28__.RAST.CDS.2649 and Bacillus_cereus_Rock3_28__.RAST.CDS.2650 and Bacillus_cereus_Rock3_28__.RAST.CDS.2651 | -
taurine transport via ABC system | ATP [cytosol] + H2O [cytosol] + Taurine [extracellular space] => ADP [cytosol] + H+ [cytosol] + phosphate [cytosol] + Taurine [cytosol] | several | 3.6.3.36 | Bacillus_cereus_Rock3_28__.RAST.CDS.2649 and Bacillus_cereus_Rock3_28__.RAST.CDS.2651 and Bacillus_cereus_Rock3_28__.RAST.CDS.2650 | -
thiamine transport via ABC system | ATP [cytosol] + H2O [cytosol] + Thiamin [extracellular space] => ADP [cytosol] + H+ [cytosol] + phosphate [cytosol] + Thiamin [cytosol] | several | - | - | -
L-threonine reversible transport via proton symport | H+ [extracellular space] + L-threonine [extracellular space] <=> H+ [cytosol] + L-threonine [cytosol] | several | - | - | -
trehalose transport via PEP:Pyr PTS | Phosphoenolpyruvate [cytosol] + Trehalose [extracellular space] => Pyruvate [cytosol] + alpha,alpha-Trehalose 6-phosphate [cytosol] | several | 2.7.1.69 | Bacillus_cereus_Rock3_28__.RAST.CDS.593 and Bacillus_cereus_Rock3_28__.RAST.CDS.3982 and unknown gene and Bacillus_cereus_Rock3_28__.RAST.CDS.593 | -
L-tryptophan reversible transport via proton symport | H+ [extracellular space] + L-tryptophan [extracellular space] <=> H+ [cytosol] + L-tryptophan [cytosol] | several | - | - | -
L-tyrosine reversible transport via proton symport | H+ [extracellular space] + L-tyrosine [extracellular space] <=> H+ [cytosol] + L-tyrosine [cytosol] | several | - | - | -
uracil transport in via proton symport | H+ [extracellular space] + uracil [extracellular space] => H+ [cytosol] + uracil [cytosol] | several | - | Bacillus_cereus_Rock3_28__.RAST.CDS.3720 | -
L-valine transport via ABC system | ATP [cytosol] + H2O [cytosol] + L-valine [extracellular space] => ADP [cytosol] + H+ [cytosol] + phosphate [cytosol] + L-valine [cytosol] | several | - | Bacillus_cereus_Rock3_28__.RAST.CDS.1852 or Bacillus_cereus_Rock3_28__.RAST.CDS.1854 or Bacillus_cereus_Rock3_28__.RAST.CDS.1850 or Bacillus_cereus_Rock3_28__.RAST.CDS.1853 or Bacillus_cereus_Rock3_28__.RAST.CDS.1851 | -
L-valine reversible transport via proton symport | H+ [extracellular space] + L-valine [extracellular space] <=> H+ [cytosol] + L-valine [cytosol] | several | - | Bacillus_cereus_Rock3_28__.RAST.CDS.1776 or Bacillus_cereus_Rock3_28__.RAST.CDS.4606 or Bacillus_cereus_Rock3_28__.RAST.CDS.654 or Bacillus_cereus_Rock3_28__.RAST.CDS.1916 or Bacillus_cereus_Rock3_28__.RAST.CDS.821 or Bacillus_cereus_Rock3_28__.RAST.CDS.1294 | -
xanthine transport in via proton symport | H+ [extracellular space] + Xanthine [extracellular space] => H+ [cytosol] + Xanthine [cytosol] | several | - | Bacillus_cereus_Rock3_28__.RAST.CDS.5004 or Bacillus_cereus_Rock3_28__.RAST.CDS.1466 or Bacillus_cereus_Rock3_28__.RAST.CDS.5281 or Bacillus_cereus_Rock3_28__.RAST.CDS.4396 | -
Major Facilitator (Mfs) Tcdb:2.A.18.6.3 | L-glutamate [extracellular space] + Sodium [extracellular space] => L-glutamate [cytosol] + Sodium [cytosol] | several | - | Bacillus_cereus_Rock3_28__.RAST.CDS.1346 or Bacillus_cereus_Rock3_28__.RAST.CDS.5117 | -
Major Facilitator(MFS) TCDB:2.A.1.14.6 | Chloride [extracellular space] <=> Chloride [cytosol] | several | - | Bacillus_cereus_Rock3_28__.RAST.CDS.5293 | -
Copper transport via ABC system | ATP [cytosol] + Cu2+ [extracellular space] + H2O [cytosol] => ADP [cytosol] + Cu2+ [cytosol] + H+ [cytosol] + phosphate [cytosol] | several | 3.6.3.4 | Bacillus_cereus_Rock3_28__.RAST.CDS.3086 or Bacillus_cereus_Rock3_28__.RAST.CDS.441 or Bacillus_cereus_Rock3_28__.RAST.CDS.3710 | -
Copper export via ATPase | ATP [cytosol] + Cu2+ [cytosol] + H2O [cytosol] => ADP [cytosol] + Cu2+ [extracellular space] + H+ [cytosol] + phosphate [cytosol] | several | 3.6.3, 3.6.3.4 | Bacillus_cereus_Rock3_28__.RAST.CDS.3086 or Bacillus_cereus_Rock3_28__.RAST.CDS.441 or Bacillus_cereus_Rock3_28__.RAST.CDS.3710 | -
L-lysine reversible transport via proton symport | H+ [extracellular space] + L-lysine [extracellular space] <=> H+ [cytosol] + L-lysine [cytosol] | several | - | Bacillus_cereus_Rock3_28__.RAST.CDS.2868 | -
L-lysine transport out via proton antiport (cytoplasm to extracellular) | H+ [extracellular space] + L-lysine [cytosol] => H+ [cytosol] + L-lysine [extracellular space] | several | - | Bacillus_cereus_Rock3_28__.RAST.CDS.5869 or Bacillus_cereus_Rock3_28__.RAST.CDS.1438 or Bacillus_cereus_Rock3_28__.RAST.CDS.3843 or Bacillus_cereus_Rock3_28__.RAST.CDS.1796 | -
magnesium transport via ABC system | ATP [cytosol] + H2O [cytosol] + magnesium [extracellular space] => ADP [cytosol] + H+ [cytosol] + magnesium [cytosol] + phosphate [cytosol] | several | 3.6.3.2 | - | -
magnesium transport in/out via permease (no H+) | magnesium [cytosol] <=> magnesium [extracellular space] | several | - | Bacillus_cereus_Rock3_28__.RAST.CDS.1871 or Bacillus_cereus_Rock3_28__.RAST.CDS.3945 | -
D-ribose transport out via ABC system | ATP [cytosol] + H2O [cytosol] + D-ribose [cytosol] => ADP [cytosol] + H+ [cytosol] + phosphate [cytosol] + D-ribose [extracellular space] | several | - | Bacillus_cereus_Rock3_28__.RAST.CDS.628 and Bacillus_cereus_Rock3_28__.RAST.CDS.631 and (Bacillus_cereus_Rock3_28__.RAST.CDS.630 or Bacillus_cereus_Rock3_28__.RAST.CDS.5605) and (Bacillus_cereus_Rock3_28__.RAST.CDS.5604 or Bacillus_cereus_Rock3_28__.RAST.CDS.5975 or Bacillus_cereus_Rock3_28__.RAST.CDS.629) | -
D-ribose transport via ABC system | ATP [cytosol] + H2O [cytosol] + D-ribose [extracellular space] => ADP [cytosol] + H+ [cytosol] + phosphate [cytosol] + D-ribose [cytosol] | several | 3.6.3.17 | Bacillus_cereus_Rock3_28__.RAST.CDS.628 and (Bacillus_cereus_Rock3_28__.RAST.CDS.5605 or Bacillus_cereus_Rock3_28__.RAST.CDS.630) and (Bacillus_cereus_Rock3_28__.RAST.CDS.629 or Bacillus_cereus_Rock3_28__.RAST.CDS.5975 or Bacillus_cereus_Rock3_28__.RAST.CDS.5604) and Bacillus_cereus_Rock3_28__.RAST.CDS.631 | -

Subsystem: Transport, extracellular